One subsystem of AGORA2 Peptoniphilus phoceensis SIT15, a genome-scale metabolic model of Peptoniphilus phoceensis SIT15, version 2.01: 64 reactions and 27 genes.
Reactions are grouped by the subsystem they have in other AGORA2 strains.

1. 2,3-Cyclic UMP 3-nucleotidohydrolase, EC 3.1.4.16
   2,3-cyclic UMP(1-) + H2O => 3-UMP(2-) + H+  (cytoplasm)
   Genes: BN3657_RS03925
   MetaNetX MNXR34

2. 2,3-Cyclic CMP 3-nucleotidohydrolase, EC 3.1.4.16
   2,3-Cyclic CMP + H2O => 3-cmp + H+  (cytoplasm)
   Genes: BN3657_RS03925
   MetaNetX MNXR35

3. 2,3-Cyclic AMP 3-nucleotidohydrolase, EC 3.1.4.16
   2,3-Cyclic AMP + H2O => 3-AMP(2-) + H+  (cytoplasm)
   Genes: BN3657_RS03925
   MetaNetX MNXR36

4. 2,3-Cyclic GMP 3-nucleotidohydrolase, EC 3.1.4.16
   2,3-Cyclic GMP + H2O => 3-GMP + H+  (cytoplasm)
   Genes: BN3657_RS03925
   MetaNetX MNXR37

5. Adenylate Kinase, EC 2.7.4.3
   AMP + ATP <=> 2 ADP  (cytoplasm)
   Genes: BN3657_RS00340
   Rhea 12976; KEGG R00127; MetaNetX MNXR95450

6. adenylate kinase (Inorganic triphosphate), EC 2.7.4.3
   AMP + triphosphate(5-) <=> ADP + Diphosphate  (cytoplasm)
   Genes: BN3657_RS00340
   MetaNetX MNXR480

7. Adenylate Cyclase, EC 4.6.1.1
   ATP => 3,5-cyclic AMP(1-) + Diphosphate  (cytoplasm)
   Genes: BN3657_RS06780
   Rhea 15392; KEGG R00089; MetaNetX MNXR95444

8. ADPribose Diphosphatase, EC 3.6.1.13
   ADPribose + H2O => AMP + 2 H+ + alpha-D-Ribose 5-phosphate  (cytoplasm)
   Genes: BN3657_RS07525
   MetaNetX MNXR95480

9. 3, 5-Bisphosphate Nucleotidase, EC 3.1.3.7, 3.1.3.97
   H2O + adenosine 3,5-bismonophosphate(4-) => AMP + phosphate  (cytoplasm)
   Rhea 10043; KEGG R00188; MetaNetX MNXR96321

10. ATPcytidine 5-Phosphotransferase, EC 2.7.1.213, 2.7.1.48
   ATP + Cytidine => ADP + CMP + H+  (cytoplasm)
   Genes: BN3657_RS01150
   Rhea 24677; KEGG R00513; MetaNetX MNXR97041

11. cytidine kinase (GTP), EC 2.7.1.213, 2.7.1.48
   Cytidine + GTP => CMP + GDP + H+  (cytoplasm)
   Genes: BN3657_RS01150
   Rhea 28165; KEGG R00517; MetaNetX MNXR97042

12. ITPcytidine 5-phosphotransferase, EC 2.7.4.14
   Cytidine + ITP(3-) => CMP + H+ + IDP(3-)  (cytoplasm)
   Genes: BN3657_RS01150
   MetaNetX MNXR73711

13. Cytidylate Kinase (CMP), EC 2.7.4.14, 2.7.4.25
   ATP + CMP <=> ADP + CDP  (cytoplasm)
   Genes: BN3657_RS07480 or BN3657_RS02620
   Rhea 11603; KEGG R00512; MetaNetX MNXR97047

14. Nucleoside-Diphosphate Kinase (ATP:CDP), EC 2.7.4.6
   ATP + CDP <=> ADP + CTP  (cytoplasm)
   Rhea 25240; KEGG R00570; MetaNetX MNXR101936

15. Nucleoside triphosphate pyrophosphorylase (ctp), EC 3.6.1.65, 3.6.1.8, 3.6.1.9
   CTP + H2O => CMP + H+ + Diphosphate  (cytoplasm)
   Genes: BN3657_RS04935

16. ribonucleoside-triphosphate reductase (CTP), EC 1.17.4.2
   CTP + Reduced thioredoxin => dCTP + H2O + Oxidized thioredoxin  (cytoplasm)
   Genes: BN3657_RS08370
   KEGG R02022; MetaNetX MNXR104076

17. Nucleoside-Diphosphate Kinase (ATP:dCDP), EC 2.7.4.6
   ATP + dCDP <=> ADP + dCTP  (cytoplasm)
   Rhea 27681; KEGG R02326; MetaNetX MNXR101939

18. Ribonucleoside-Diphosphate Reductase (CDP), EC 1.17.4.1
   CDP + Reduced thioredoxin => dCDP + H2O + Oxidized thioredoxin  (cytoplasm)
   Genes: BN3657_RS03400 or BN3657_RS03395
   KEGG R02024; MetaNetX MNXR104064

19. Cytidylate Kinase (dCMP), EC 2.7.4.13, 2.7.4.14, 2.7.4.25
   ATP + dCMP <=> ADP + dCDP  (cytoplasm)
   Genes: BN3657_RS02620 or BN3657_RS07480
   Rhea 25097; KEGG R01665; MetaNetX MNXR97053

20. Deoxyuridine Kinase (ATP:Deoxyuridine), EC 2.7.1.145, 2.7.1.21
   ATP + Deoxyuridine => ADP + dUMP + H+  (cytoplasm)
   Genes: BN3657_RS06120
   Rhea 28209; KEGG R02099; MetaNetX MNXR97817

21. ATP:dUMP Phosphotransferase, EC 3.2.1.18
   ATP + dUMP <=> ADP + dUDP  (cytoplasm)
   Genes: BN3657_RS04420
   MetaNetX MNXR70065

22. Nucleoside-Diphosphate Kinase (ATP:dUDP), EC 2.7.4.6
   ATP + dUDP <=> ADP + dUTP  (cytoplasm)
   Rhea 28585; KEGG R02331; MetaNetX MNXR101938

23. Deoxyuridine Phosphorylase, EC 2.4.2.1, 2.4.2.2, 2.4.2.3, 2.4.2.4
   Deoxyuridine + phosphate <=> 2-Deoxy-D-ribose 1-phosphate + uracil  (cytoplasm)
   Genes: BN3657_RS07520 or BN3657_RS07515
   Rhea 22827; KEGG R02484; MetaNetX MNXR97818

24. Inosine hydrolase, EC 3.2.2.8
   H2O + Inosine => Hypoxanthine + D-ribose  (cytoplasm)
   Genes: BN3657_RS07755
   MetaNetX MNXR69281

25. Nucleoside-Diphosphate Kinase (ATP:GDP), EC 2.7.4.6
   ATP + GDP <=> ADP + GTP  (cytoplasm)
   Rhea 27689; KEGG R00330; MetaNetX MNXR96119

26. Nucleoside-Diphosphate Kinase (ATP:UDP), EC 2.7.4.6
   ATP + UDP <=> ADP + UTP  (cytoplasm)
   Rhea 25101; KEGG R00156; MetaNetX MNXR101935

27. CTP Synthase (NH3), EC 6.3.4.2
   ATP + Ammonium + UTP => ADP + CTP + 2 H+ + phosphate  (cytoplasm)
   Genes: BN3657_RS02115
   Rhea 16600; KEGG R00571; MetaNetX MNXR96944

28. UTPcytidine 5-phosphotransferase, EC 2.7.1.48
   Cytidine + UTP => CMP + H+ + UDP  (cytoplasm)
   Genes: BN3657_RS01150
   MetaNetX MNXR73672

29. Nucleoside triphosphate pyrophosphorylase (utp), EC 3.6.1.8, 3.6.1.9
   H2O + UTP => H+ + Diphosphate + UMP  (cytoplasm)
   Genes: BN3657_RS04935

30. UMP Kinase, EC 2.7.4.14, 2.7.4.22, 2.7.4.4
   ATP + UMP <=> ADP + UDP  (cytoplasm)
   Genes: BN3657_RS06460
   KEGG R00158; MetaNetX MNXR105118

31. ribonucleoside-triphosphate reductase (UTP), EC 1.17.4.2
   Reduced thioredoxin + UTP => dUTP + H2O + Oxidized thioredoxin  (cytoplasm)
   Genes: BN3657_RS08370
   KEGG R02023; MetaNetX MNXR104079

32. 5-Nucleotidase (dAMP), EC 3.1.3.5, 3.1.3.89
   dAMP(2-) + H2O => 2-deoxyadenosine + phosphate  (cytoplasm)
   Genes: BN3657_RS03465 or BN3657_RS07415
   Rhea 29374; KEGG R02088; MetaNetX MNXR102036

33. 5-Nucleotidase (AMP), EC 3.1.3.5
   AMP + H2O => Adenosine + phosphate  (cytoplasm)
   Genes: BN3657_RS03465
   Rhea 29378; KEGG R00183; MetaNetX MNXR102037

34. Purine-Nucleoside Phosphorylase (Adenosine), EC 2.4.2.1
   Adenosine + phosphate <=> Adenine + alpha-D-Ribose 1-phosphate  (cytoplasm)
   Genes: BN3657_RS07520
   Rhea 27645; KEGG R01561; MetaNetX MNXR103343

35. Purine-Nucleoside Phosphorylase (Xanthosine), EC 2.4.2.-, 2.4.2.1
   phosphate + xanthosine <=> alpha-D-Ribose 1-phosphate + Xanthine  (cytoplasm)
   Genes: BN3657_RS07520
   Rhea 27641; KEGG R02297; MetaNetX MNXR103349

36. nucleoside-triphosphatase (GTP), EC 3.6.1.15, 3.6.1.5, 3.6.5.1
   GTP + H2O => GDP + H+ + phosphate  (cytoplasm)
   Genes: BN3657_RS06075

37. Nucleoside Triphosphate Pyrophosphorylase (dITP), EC 3.6.1.-, 3.6.1.66
   dITP(4-) + H2O => 2-deoxyinosine 5-phosphate(2-) + H+ + Diphosphate  (cytoplasm)
   Genes: BN3657_RS05510
   Rhea 28345; KEGG R03531; MetaNetX MNXR102050

38. Nucleoside Triphosphate Pyrophosphorylase (XTP), EC 3.6.1.19
   H2O + XTP => H+ + Diphosphate + Xanthosine 5-phosphate  (cytoplasm)
   Genes: BN3657_RS05510
   MetaNetX MNXR3896

39. GMP Synthase, EC 6.3.5.2
   ATP + L-glutamine + H2O + Xanthosine 5-phosphate => AMP + L-glutamate + GMP + 2 H+ + Diphosphate  (cytoplasm)
   Genes: BN3657_RS01705 or BN3657_RS01705
   Rhea 11683; KEGG R01231; MetaNetX MNXR100384

40. Guanylate Kinase (GMP:ATP), EC 2.7.4.8
   ATP + GMP <=> ADP + GDP  (cytoplasm)
   Genes: BN3657_RS04785 or BN3657_RS06020
   Rhea 20783; KEGG R00332; MetaNetX MNXR100144

41. guanylate kinase (GMPdATP), EC 2.7.4.8
   dATP + GMP <=> dADP + GDP  (cytoplasm)
   Genes: BN3657_RS04785 or BN3657_RS06020
   MetaNetX MNXR69139

42. Nucleoside-Diphosphate Kinase (ATP:dADP), EC 2.7.4.6
   ATP + dADP <=> ADP + dATP  (cytoplasm)
   Rhea 27677; KEGG R01137; MetaNetX MNXR101940

43. ATP:AMP Phosphotransferase Ec:2.7.4.11
   ATP + dAMP(2-) <=> ADP + dADP  (cytoplasm)
   Genes: BN3657_RS00340
   MetaNetX MNXR68634

44. 5-Nucleotidase (GMP), EC 3.1.3.5
   GMP + H2O => Guanosine + phosphate  (cytoplasm)
   Genes: BN3657_RS03465 or BN3657_RS07415
   Rhea 27717; KEGG R01227; MetaNetX MNXR100381

45. Guanosine ribohydrolase, EC 3.2.2.1
   Guanosine + H2O => Guanine + D-ribose  (cytoplasm)
   Genes: BN3657_RS07755
   MetaNetX MNXR69180

46. 5-Nucleotidase (XMP), EC 3.1.3.5
   H2O + Xanthosine 5-phosphate => phosphate + xanthosine  (cytoplasm)
   Genes: BN3657_RS03465 or BN3657_RS07415
   Rhea 28533; KEGG R02719; MetaNetX MNXR102029

47. Xanthosine hydrolase, EC 3.2.2.8
   H2O + xanthosine => D-ribose + Xanthine  (cytoplasm)
   Genes: BN3657_RS07755
   MetaNetX MNXR70077

48. Nucleoside triphosphate pyrophosphorylase (atp), EC 3.6.1.8, 3.6.1.9
   ATP + H2O => AMP + H+ + Diphosphate  (cytoplasm)
   Genes: BN3657_RS04935

49. Nucleoside Triphosphate Pyrophosphorylase (ITP), EC 3.6.1.-, 3.6.1.8, 3.6.1.9
   H2O + ITP(3-) => H+ + IMP + Diphosphate  (cytoplasm)
   Genes: BN3657_RS05510
   Rhea 29402; KEGG R00720; MetaNetX MNXR102056

50. IMP Dehydrogenase, EC 1.1.1.205
   H2O + IMP + NAD+ => H+ + NADH + Xanthosine 5-phosphate  (cytoplasm)
   Genes: BN3657_RS05305
   Rhea 11711; KEGG R01130; MetaNetX MNXR100830

51. guanosine-3,5-bis(diphosphate) 3-diphosphatase, EC 3.1.7.2
   H2O + Guanosine 3,5-bis(diphosphate) => GDP + Diphosphate  (cytoplasm)
   Genes: BN3657_RS05880
   MetaNetX MNXR69771

52. Ribonucleoside-Diphosphate Reductase (ADP), EC 1.17.4.1
   ADP + Reduced thioredoxin => dADP + H2O + Oxidized thioredoxin  (cytoplasm)
   Genes: BN3657_RS03400 or BN3657_RS03395
   KEGG R02017; MetaNetX MNXR104060

53. Ribonucleoside-Diphosphate Reductase (GDP), EC 1.17.4.1
   GDP + Reduced thioredoxin => dGDP + H2O + Oxidized thioredoxin  (cytoplasm)
   Genes: BN3657_RS03400 or BN3657_RS03395
   KEGG R02019; MetaNetX MNXR104062

54. Deoxyguanylate Kinase (dGMP:ATP), EC 2.7.4.12, 2.7.4.13, 2.7.4.8
   ATP + dGMP <=> ADP + dGDP  (cytoplasm)
   Genes: BN3657_RS06020 or BN3657_RS04785
   Rhea 12700; KEGG R02090; MetaNetX MNXR97320

55. Nucleoside-Diphosphate Kinase (ATP:dGDP), EC 2.7.4.6
   ATP + dGDP <=> ADP + dGTP  (cytoplasm)
   Rhea 27693; KEGG R01857; MetaNetX MNXR96118

56. Nucleoside triphosphate pyrophosphorylase (dgtp), EC 3.6.1.-, 3.6.1.19, 3.6.1.9
   dGTP + H2O => dGMP + H+ + Diphosphate  (cytoplasm)
   Genes: BN3657_RS04935

57. 5-Nucleotidase (dGMP), EC 3.1.3.5, 3.1.3.89
   dGMP + H2O => Deoxyguanosine + phosphate  (cytoplasm)
   Genes: BN3657_RS03465 or BN3657_RS07415
   Rhea 29382; KEGG R01968; MetaNetX MNXR102038

58. Ribonucleoside-Diphosphate Reductase (UDP), EC 1.17.4.1
   Reduced thioredoxin + UDP => dUDP + H2O + Oxidized thioredoxin  (cytoplasm)
   Genes: BN3657_RS03400 or BN3657_RS03395
   KEGG R02018; MetaNetX MNXR104066

59. ribonucleoside-triphosphate reductase (ATP), EC 1.17.4.2
   ATP + Reduced thioredoxin => dATP + H2O + Oxidized thioredoxin  (cytoplasm)
   Genes: BN3657_RS08370
   KEGG R02014; MetaNetX MNXR104070

60. ribonucleoside-triphosphate reductase (GTP), EC 1.17.4.2
   GTP + Reduced thioredoxin => dGTP + H2O + Oxidized thioredoxin  (cytoplasm)
   Genes: BN3657_RS08370
   KEGG R02020; MetaNetX MNXR104073

61. Thymidine Kinase (ATP:Thymidine), EC 2.7.1.145, 2.7.1.21
   ATP + Thymidine => ADP + dTMP + H+  (cytoplasm)
   Genes: BN3657_RS06120
   KEGG R01567; MetaNetX MNXR104885

62. DTMP Kinase, EC 2.7.4.12, 2.7.4.13, 2.7.4.9
   ATP + dTMP => ADP + dTDP  (cytoplasm)
   Genes: BN3657_RS04420
   Rhea 13520; KEGG R02094; MetaNetX MNXR97804

63. Nucleoside-Diphosphate Kinase (ATP:dTDP), EC 2.7.4.6
   ATP + dTDP <=> ADP + dTTP  (cytoplasm)
   Rhea 27685; KEGG R02093; MetaNetX MNXR101937

64. Nucleoside triphosphate pyrophosphorylase (dttp), EC 3.6.1.19
   dTTP + H2O => dTMP + H+ + Diphosphate  (cytoplasm)
   Genes: BN3657_RS04935
   MetaNetX MNXR3902

Subsystem: Nucleotide interconversion